# PCDHB6
Organism: Callithrix jacchus

Receptors in cell-cell communication lists:
- PCDHB6: listed by ConnectomeDB2025; inferred from the human pair; PMID 25171406